Pyridoxal phosphate biosynthesis in Egibacter rhizosphaerae EGI 80759

Genome GCF_004322855.1 (Actinomycetota); 5 of 8 orthologous groups present.

- PdxB, 4-phosphoerythronate dehydrogenase (COG1052; EC 1.1.1.290): ER308_RS03635 (WP_131153728.1, 334 aa)
  4-phospho-D-erythronate + NAD(+) = (R)-3-hydroxy-2-oxo-4-phosphooxybutanoate + NADH + H(+)
- pdxA, 4-hydroxy-L-threonine phosphate dehydrogenase PdxA (COG1995; EC 1.1.1.262): ER308_RS20345 (WP_131156677.1, 339 aa)
  4-(phosphooxy)-L-threonine + NAD(+) = 3-amino-2-oxopropyl phosphate + CO2 + NADH
- pdxH, Pyridoxine/pyridoxamine 5'-phosphate oxidase (COG0259; EC 1.4.3.5): ER308_RS17525 (WP_205745702.1, 216 aa)
  (1) pyridoxamine 5'-phosphate + O2 + H2O = pyridoxal 5'-phosphate + H2O2 + NH4(+). (2) pyridoxine 5'-phosphate + O2 = pyridoxal 5'-phosphate + H2O2
- SNZ1, Pyridoxal 5'-phosphate synthase subunit PdxS (COG0214; EC 4.3.3.6): ER308_RS19075 (WP_276319856.1, 306 aa)
  aldehydo-D-ribose 5-phosphate + D-glyceraldehyde 3-phosphate + L-glutamine = pyridoxal 5'-phosphate + L-glutamate + phosphate + 3 H2O + H(+)
- SNZ2, Pyridoxal 5'-phosphate synthase subunit PdxT (glutamine amidotransferase) (COG0311; EC 4.3.3.6): ER308_RS19080 (WP_131156455.1, 235 aa)
  aldehydo-D-ribose 5-phosphate + D-glyceraldehyde 3-phosphate + L-glutamine = pyridoxal 5'-phosphate + L-glutamate + phosphate + 3 H2O + H(+)
Not found in this genome: dxs (COG1154), pdxJ (COG0854), pdxK (COG2240)
